Organism: Zea mays CML69
Source: MaizeGDB_E2P2_CML69 E2P2 pathway table (computationally predicted pathway/genome database)

Steps:
1. a 3-oxotetradecanoyl-[acp] + H2O => 3-oxo-myristate + a soluble [acyl-carrier protein] + H+ (EC 3.1.2.-)
   no enzyme is linked to this step in the database
2. 3-oxo-myristate + H+ => 2-tridecanone + CO2 (EC 4.1.1.56)
   enzyme: 3-oxolaurate decarboxylase, encoded by Zm00020ab109580
3. a 3-oxohexadecanoyl-[acp] + H2O => 3-oxo-palmitate + a soluble [acyl-carrier protein] + H+ (EC 3.1.2.-)
   no enzyme is linked to this step in the database
4. 3-oxo-palmitate + H+ => 2-pentadecanone + CO2 (EC 4.1.1.56)
   no enzyme is linked to this step in the database
5. a 3-oxododecanoyl-[acp] + H2O => 3-oxo-dodecanoate + a soluble [acyl-carrier protein] + H+ (EC 3.1.2.-)
   no enzyme is linked to this step in the database
6. 3-oxo-dodecanoate + H+ => CO2 + 2-undecanone (EC 4.1.1.56)
   no enzyme is linked to this step in the database

Genes (1): Zm00020ab109580

The pathway described above is: 2-methylketone biosynthesis

Identifier: PWY-6585
Synonyms: methyl ketone biosynthesis
Pathway class: Metabolic Clusters; Plant Hormone Biosynthesis; Toxin Biosynthesis
Expected taxonomic range: Solanum
Expected taxonomic range: Solanum
References: PMID 20605911, 19801397, 15772286, 10737735

Summary (from the reference record of this pathway):
Plants have complex adaptations systems to cope with the environment and with respect to attacks by insects, they sometimes produce toxins that can repel or damage the insect organs on contact or after ingestion. Specialized plant morphological structures are sometimes the source where these toxins are produced and localized. Methylketones are one such group of insect repelling compounds produced in plants, they are often found located in trichomes [PMID 19801397]. The presence of methylketones (C7- C15) provides plants with protection against pests, the biochemical pathways underlying the production of these useful toxins have been studied in tomato plants [PMID 15772286]. Lycopersicon hirsutum glabratum accumulates methyl ketones in its glandular trichomes, these toxins cause mortality to insect pests such as the spider mites. Methyl ketones (MK) are found in differential amounts in wild and cultivated tomato species and therefore the subject of breeding experiments to isolate the respective genes and improve the defense mechanism in the cultivated varieties. Genetic engineering of these genes helps in preventing loss due to insect attacks on the cultivated crop varieties [PMID 10737735]. Towards this, interspecific populations derived from crosses of wild and cultivated tomato species were used and experiments were carried out to analyze the morphological basis for accumulation of MK's in certain types of trichomes as well as to study the chemical composition of the methylketones. The wild species had larger numbers of Type IV glandular trichomes on the leaf surfaces into which the methylketones accumulated. The cultivated species had fewer such trichomes and almost no accumulation of MK's of chain length C7 -C15 occurred. Some of the enzymes responsible for methylketone biosynthesis have been isolated and characterized molecularly. Genetic studies on two of the key enzymes (MKS1 and MKS2) have shown that MKS2 contributes to increased accumulation of methyketones and this is due to MKS2's epistatic relationship to MKS1 [PMID 19801397].
